A KEGG organism pathway
Organism: Marinobacter shengliensis (Prokaryotes > Bacteria > other Gammaproteobacteria > Marinobacter)
Derived from the reference map by orthology, which does not show that the pathway is active here.

## Reaction sequence 1
(1) Pyruvate => (S)-2-Acetolactate. (S)-2-Acetolactate + CO2 <=> 2 Pyruvate (R00226, EC 2.2.1.6). Catalysed by acetolactate synthase I/II/III large subunit: ilvI (MAALD49_08650), ilvB (MAALD49_09980), MAALD49_12650, MAALD49_33340; acetolactate synthase I/III small subunit: ilvH (MAALD49_08660); acetolactate synthase II small subunit: ilvM (MAALD49_12640).
(2) (S)-2-Acetolactate <=> 3-Hydroxy-3-methyl-2-oxobutanoic acid (R05071, EC 1.1.1.86). Catalysed by ketol-acid reductoisomerase: ilvC (MAALD49_08670).
(3) 3-Hydroxy-3-methyl-2-oxobutanoic acid <=> (R)-2,3-Dihydroxy-3-methylbutanoate. (R)-2,3-Dihydroxy-3-methylbutanoate + NADP+ <=> 3-Hydroxy-3-methyl-2-oxobutanoic acid + NADPH + H+ (R04440, EC 1.1.1.86). Catalysed by ketol-acid reductoisomerase: ilvC.
- Alternative to steps 2-3: (S)-2-Acetolactate => (R)-2,3-Dihydroxy-3-methylbutanoate. (R)-2,3-Dihydroxy-3-methylbutanoate + NADP+ <=> (S)-2-Acetolactate + NADPH + H+ (R04439, EC 1.1.1.86). Catalysed by ketol-acid reductoisomerase: ilvC.
(4) (R)-2,3-Dihydroxy-3-methylbutanoate => 3-Methyl-2-oxobutanoic acid. (R)-2,3-Dihydroxy-3-methylbutanoate <=> 3-Methyl-2-oxobutanoic acid + H2O (R04441, EC 4.2.1.9). Catalysed by dihydroxy-acid dehydratase: ilvD (MAALD49_09250), ilvD (MAALD49_12630).
(5) 3-Methyl-2-oxobutanoic acid => L-Valine. L-Valine + 2-Oxoglutarate <=> 3-Methyl-2-oxobutanoic acid + L-Glutamate (R01214, EC 2.6.1.42). Catalysed by branched-chain amino acid aminotransferase: ilvE (MAALD49_07640).
(6) New starting compound: 2-Oxobutanoate => (S)-2-Aceto-2-hydroxybutanoate. Pyruvate + 2-Oxobutanoate <=> (S)-2-Aceto-2-hydroxybutanoate + CO2 (R08648, EC 2.2.1.6). Catalysed by acetolactate synthase I/II/III large subunit: ilvI, ilvB, MAALD49_12650, MAALD49_33340; acetolactate synthase I/III small subunit: ilvH; acetolactate synthase II small subunit: ilvM.
(7) (S)-2-Aceto-2-hydroxybutanoate <=> (R)-3-Hydroxy-3-methyl-2-oxopentanoate (R05069, EC 1.1.1.86). Catalysed by ketol-acid reductoisomerase: ilvC.
(8) (R)-3-Hydroxy-3-methyl-2-oxopentanoate <=> (R)-2,3-Dihydroxy-3-methylpentanoate. (R)-2,3-Dihydroxy-3-methylpentanoate + NADP+ <=> (R)-3-Hydroxy-3-methyl-2-oxopentanoate + NADPH + H+ (R05068, EC 1.1.1.86). Catalysed by ketol-acid reductoisomerase: ilvC.
(9) (R)-2,3-Dihydroxy-3-methylpentanoate => (S)-3-Methyl-2-oxopentanoic acid. (R)-2,3-Dihydroxy-3-methylpentanoate <=> (S)-3-Methyl-2-oxopentanoic acid + H2O (R05070, EC 4.2.1.9). Catalysed by dihydroxy-acid dehydratase: ilvD.
(10) (S)-3-Methyl-2-oxopentanoic acid => L-Isoleucine. L-Isoleucine + 2-Oxoglutarate <=> (S)-3-Methyl-2-oxopentanoic acid + L-Glutamate (R02199, EC 2.6.1.42). Catalysed by branched-chain amino acid aminotransferase: ilvE.

## Reaction sequence 2
(1) 3-Methyl-2-oxobutanoic acid + Acetyl-CoA => alpha-Isopropylmalate. alpha-Isopropylmalate + CoA <=> Acetyl-CoA + 3-Methyl-2-oxobutanoic acid + H2O (R01213, EC 2.3.3.13). Catalysed by 2-isopropylmalate synthase: leuA (MAALD49_08710), leuA-2 (MAALD49_17530).
(2) alpha-Isopropylmalate <=> (2R,3S)-3-Isopropylmalate. alpha-Isopropylmalate <=> 2-Isopropylmaleate + H2O (R03968, EC 4.2.1.33). Catalysed by 3-isopropylmalate/(R)-2-methylmalate dehydratase large subunit: leuC (MAALD49_18980); 3-isopropylmalate/(R)-2-methylmalate dehydratase small subunit: leuD (MAALD49_18990). Then: (2R,3S)-3-Isopropylmalate <=> 2-Isopropylmaleate + H2O (R04001, EC 4.2.1.33). Catalysed by 3-isopropylmalate/(R)-2-methylmalate dehydratase large subunit: leuC; 3-isopropylmalate/(R)-2-methylmalate dehydratase small subunit: leuD.
(3) (2R,3S)-3-Isopropylmalate => 4-Methyl-2-oxopentanoate. (2R,3S)-3-Isopropylmalate + NAD+ <=> (2S)-2-Isopropyl-3-oxosuccinate + NADH + H+ (R04426, EC 1.1.1.85). Catalysed by 3-isopropylmalate dehydrogenase: leuB (MAALD49_19000). Then: 4-Methyl-2-oxopentanoate + CO2 <=> (2S)-2-Isopropyl-3-oxosuccinate (R01652). Non-enzymatic.

## Reaction sequence 3 (genes listed for only part of it)
(1) Pyruvate => (R)-2-Methylmalate. Reaction R07399. No gene is listed for this step.
(2) (R)-2-Methylmalate => 2-Methylmaleate. (R)-2-Methylmalate <=> 2-Methylmaleate + H2O (R03896, EC 4.2.1.35). Catalysed by 3-isopropylmalate/(R)-2-methylmalate dehydratase large subunit: leuC; 3-isopropylmalate/(R)-2-methylmalate dehydratase small subunit: leuD.
(3) 2-Methylmaleate => D-erythro-3-Methylmalate. 2-Methylmaleate + H2O <=> D-erythro-3-Methylmalate (R03898, EC 4.2.1.35). Catalysed by 3-isopropylmalate/(R)-2-methylmalate dehydratase large subunit: leuC; 3-isopropylmalate/(R)-2-methylmalate dehydratase small subunit: leuD.
(4) D-erythro-3-Methylmalate => 2-Oxobutanoate. 2-Oxobutanoate + CO2 + NADH + H+ <=> D-erythro-3-Methylmalate + NAD+ (R00994, EC 1.1.1.85). Catalysed by 3-isopropylmalate dehydrogenase: leuB.

## Further reactions
- L-Threonine => 2-Oxobutanoate. L-Threonine <=> 2-Oxobutanoate + Ammonia (R00996, EC 4.3.1.19). Catalysed by threonine dehydratase: ilvA1 (MAALD49_34030).
- 3-Methyl-2-oxobutanoic acid <=> L-Valine. L-Valine + Pyruvate <=> 3-Methyl-2-oxobutanoic acid + L-Alanine (R01215, EC 2.6.1.66). Catalysed by valine--pyruvate aminotransferase: avtA (MAALD49_23810); alanine-synthesizing transaminase: MAALD49_17110.
- 3-Methyl-2-oxobutanoic acid => L-Valine. L-Valine + H2O + NAD+ <=> 3-Methyl-2-oxobutanoic acid + Ammonia + NADH + H+ (R01434, EC 1.4.1.9). Catalysed by leucine dehydrogenase: ldh (MAALD49_28490).
- (S)-3-Methyl-2-oxopentanoic acid => L-Isoleucine. L-Isoleucine + NAD+ + H2O <=> (S)-3-Methyl-2-oxopentanoic acid + Ammonia + NADH + H+ (R02196, EC 1.4.1.9). Catalysed by leucine dehydrogenase: ldh.
- L-Leucine <=> 4-Methyl-2-oxopentanoate. L-Leucine + H2O + NAD+ <=> 4-Methyl-2-oxopentanoate + Ammonia + NADH + H+ (R01088, EC 1.4.1.9). Catalysed by leucine dehydrogenase: ldh.
- L-Leucine <=> 4-Methyl-2-oxopentanoate. L-Leucine + 2-Oxoglutarate <=> 4-Methyl-2-oxopentanoate + L-Glutamate (R01090, EC 2.6.1.42). Catalysed by branched-chain amino acid aminotransferase: ilvE.

This pathway is Valine, leucine and isoleucine biosynthesis - Marinobacter shengliensis.
KEGG pathway mshe00290
Class: Metabolism > Amino acid metabolism

## Modules complete in this genome
- Valine/isoleucine biosynthesis, pyruvate => valine / 2-oxobutanoate => isoleucine (M00019)
- Isoleucine biosynthesis, threonine => 2-oxobutanoate => isoleucine (M00570)
- Leucine biosynthesis, 2-oxoisovalerate => 2-oxoisocaproate (M00432)
